A KEGG organism pathway
Organism: Vanessa cardui (painted lady) (Eukaryotes > Animals > Insects > Lepidoptera)
Genes are placed on KEGG's reference pathway by orthology. The organism may not use every step.

[Genes]
RpII140 (124530823): DNA-directed RNA polymerase II subunit RPB2 [K03010; EC 2.7.7.6]
RpII215 (124532534): DNA-directed RNA polymerase II subunit RPB1 [K03006; EC 2.7.7.6]
RpII33 (124538583): DNA-directed RNA polymerase II subunit RPB3 [K03011]
Rpb11 (124533651): DNA-directed RNA polymerase II subunit RPB11 [K03008]
Polr2D (124534222): DNA-directed RNA polymerase II subunit Rpb4 [K03012]
Rpb7 (124538216): DNA-directed RNA polymerase II subunit RPB7 [K03015]
RpII15 (124537570): DNA-directed RNA polymerase II subunit RPB9 [K03017]
Polr2M (124533339): uncharacterized protein LOC124533339 [K21987]
RpIII128 (124533349): DNA-directed RNA polymerase III subunit RPC2 [K03021; EC 2.7.7.6]
Polr3A (124538536): DNA-directed RNA polymerase III subunit RPC1 [K03018; EC 2.7.7.6]
l(2)37Cg (124544091): probable DNA-directed RNA polymerases I and III subunit RPAC2 [K03020]
Polr1C (124538331): DNA-directed RNA polymerases I and III subunit RPAC1 [K03027]
Polr3C (124537969): DNA-directed RNA polymerase III subunit RPC3 [K03023]
RpIIIC53 (124538894): DNA-directed RNA polymerase III subunit RPC4 isoform X1 [K03026]
Polr3E (124529944): DNA-directed RNA polymerase III subunit RPC5 [K14721]
Polr3F (124538220): probable DNA-directed RNA polymerase III subunit RPC6 [K03025]
Polr3G (124536049): DNA-directed RNA polymerase III subunit RPC7-like [K03024]
Polr3H (124536485): DNA-directed RNA polymerase III subunit RPC8 [K03022]
124533621: DNA-directed RNA polymerase III subunit RPC9-like [K25304]
LOC124532962 (124532962): DNA-directed RNA polymerase III subunit RPC10 [K03019]
RpI135 (124539709): DNA-directed RNA polymerase I subunit RPA2 [K03002; EC 2.7.7.6]
RpI1 (124533985): DNA-directed RNA polymerase I subunit RPA1 [K02999; EC 2.7.7.6]
RpI12 (124535167): DNA-directed RNA polymerase I subunit RPA12 [K03000]
Polr1F (124530030): DNA-directed RNA polymerase I subunit RPA43 [K03004]
Rpb5 (124537172): DNA-directed RNA polymerases I, II, and III subunit RPABC1 [K03013]
RpII18 (124538801): DNA-directed RNA polymerases I, II, and III subunit RPABC2 [K03014]
Rpb8 (124541550): DNA-directed RNA polymerases I, II, and III subunit RPABC3 [K03016]
Rpb12 (124534555): DNA-directed RNA polymerases I, II, and III subunit RPABC4 [K03009]
Rpb10 (124540401): DNA-directed RNA polymerases I, II, and III subunit RPABC5 [K03007]

This pathway is RNA polymerase - Vanessa cardui (painted lady).
KEGG pathway vcd03020
Class: Genetic Information Processing > Transcription
